Glycolate biosynthesis in Thioalkalivibrio denitrificans

Class: Organic acid metabolism. Proteins placed by automatic annotation (unreviewed entries).

Sub-pathway: glycolate from 2-phosphoglycolate
Step 1 of 1: phosphoglycolate phosphatase (EC 3.1.3.18). Genes: B1C78_01550 (A0A1V3NUA8)
  2-phosphoglycolate + H2O = glycolate + phosphate [RHEA:14369]
